A KEGG organism pathway
Organism: Helicobacter hepaticus (Prokaryotes > Bacteria > Campylobacterota > Helicobacter)
Projected from a reference pathway through KEGG orthologs, so not all of it need apply to this organism.

Reaction sequence 1 (genes listed for only part of it)
1. D-Glyceraldehyde 3-phosphate + Pyruvate <=> 1-Deoxy-D-xylulose 5-phosphate. Pyruvate + D-Glyceraldehyde 3-phosphate <=> 1-Deoxy-D-xylulose 5-phosphate + CO2 (R05636, EC 2.2.1.7). Catalysed by 1-deoxy-D-xylulose-5-phosphate synthase: dxs (HH_0608).
2. 1-Deoxy-D-xylulose 5-phosphate => 2-C-Methyl-D-erythritol 4-phosphate. 2-C-Methyl-D-erythritol 4-phosphate + NADP+ <=> 1-Deoxy-D-xylulose 5-phosphate + NADPH + H+ (R05688, EC 1.1.1.267). Catalysed by 1-deoxy-D-xylulose-5-phosphate reductoisomerase: dxr (HH_0524).
3. 2-C-Methyl-D-erythritol 4-phosphate => 4-(Cytidine 5'-diphospho)-2-C-methyl-D-erythritol. 2-C-Methyl-D-erythritol 4-phosphate + CTP <=> 4-(Cytidine 5'-diphospho)-2-C-methyl-D-erythritol + Diphosphate (R05633, EC 2.7.7.60). Catalysed by 2-C-methyl-D-erythritol 4-phosphate cytidylyltransferase / 2-C-methyl-D-erythritol 2,4-cyclodiphosphate synthase: HH_1582.
4. 4-(Cytidine 5'-diphospho)-2-C-methyl-D-erythritol => 2-Phospho-4-(cytidine 5'-diphospho)-2-C-methyl-D-erythritol. 4-(Cytidine 5'-diphospho)-2-C-methyl-D-erythritol + ATP <=> 2-Phospho-4-(cytidine 5'-diphospho)-2-C-methyl-D-erythritol + ADP (R05634, EC 2.7.1.148). Catalysed by 4-diphosphocytidyl-2-C-methyl-D-erythritol kinase: HH_0122.
5. 2-Phospho-4-(cytidine 5'-diphospho)-2-C-methyl-D-erythritol => 2-C-Methyl-D-erythritol 2,4-cyclodiphosphate. 2-Phospho-4-(cytidine 5'-diphospho)-2-C-methyl-D-erythritol <=> 2-C-Methyl-D-erythritol 2,4-cyclodiphosphate + CMP (R05637, EC 4.6.1.12). Catalysed by 2-C-methyl-D-erythritol 4-phosphate cytidylyltransferase / 2-C-methyl-D-erythritol 2,4-cyclodiphosphate synthase: HH_1582.
6. 2-C-Methyl-D-erythritol 2,4-cyclodiphosphate => 1-Hydroxy-2-methyl-2-butenyl 4-diphosphate. 2-C-Methyl-D-erythritol 2,4-cyclodiphosphate + 2 Reduced ferredoxin <=> 1-Hydroxy-2-methyl-2-butenyl 4-diphosphate + H2O + 2 Oxidized ferredoxin (R08689, EC 1.17.7.1). Catalysed by (E)-4-hydroxy-3-methylbut-2-enyl-diphosphate synthase: gcpE (HH_0807). Alternatively: 1-Hydroxy-2-methyl-2-butenyl 4-diphosphate + H2O + Oxidized flavodoxin <=> 2-C-Methyl-D-erythritol 2,4-cyclodiphosphate + Reduced flavodoxin (R10859, EC 1.17.7.3). Catalysed by (E)-4-hydroxy-3-methylbut-2-enyl-diphosphate synthase: gcpE.
7. 1-Hydroxy-2-methyl-2-butenyl 4-diphosphate => Isopentenyl diphosphate. 1-Hydroxy-2-methyl-2-butenyl 4-diphosphate + 2 Reduced ferredoxin + 2 H+ <=> Isopentenyl diphosphate + 2 Oxidized ferredoxin + H2O (R05884, EC 1.17.7.4). Catalysed by 4-hydroxy-3-methylbut-2-en-1-yl diphosphate reductase: lytB (HH_0138).
8. Isopentenyl diphosphate <=> Dimethylallyl diphosphate. Reaction R01123. No gene is listed for this step.

Reaction sequence 2 (genes listed for only part of it)
1. Dimethylallyl diphosphate + Isopentenyl diphosphate => Geranyl diphosphate. Dimethylallyl diphosphate + Isopentenyl diphosphate <=> Diphosphate + Geranyl diphosphate (R01658, EC 2.5.1.1). Catalysed by farnesyl diphosphate synthase: ispA (HH_0334).
2. Geranyl diphosphate + Isopentenyl diphosphate => trans,trans-Farnesyl diphosphate. Geranyl diphosphate + Isopentenyl diphosphate <=> Diphosphate + trans,trans-Farnesyl diphosphate (R02003, EC 2.5.1.10). Catalysed by farnesyl diphosphate synthase: ispA.
3. trans,trans-Farnesyl diphosphate + Isopentenyl diphosphate => Geranylgeranyl diphosphate. Reaction R02061. No gene is listed for this step.

Further reactions
  trans-Anhydromevalonate 5-phosphate => Isopentenyl phosphate. trans-Anhydromevalonate 5-phosphate <=> Isopentenyl phosphate + CO2 (R12895, EC 4.1.1.126). Catalysed by flavin prenyltransferase: ubiD (HH_1360).
  1-Hydroxy-2-methyl-2-butenyl 4-diphosphate => Dimethylallyl diphosphate. Dimethylallyl diphosphate + 2 Oxidized ferredoxin + H2O <=> 1-Hydroxy-2-methyl-2-butenyl 4-diphosphate + 2 Reduced ferredoxin + 2 H+ (R08210, EC 1.17.7.4). Catalysed by 4-hydroxy-3-methylbut-2-en-1-yl diphosphate reductase: lytB.
  trans,trans-Farnesyl diphosphate => di-trans,poly-cis-Undecaprenyl diphosphate. trans,trans-Farnesyl diphosphate + 8 Isopentenyl diphosphate <=> di-trans,poly-cis-Undecaprenyl diphosphate + 8 Diphosphate (R06447, EC 2.5.1.31). Catalysed by undecaprenyl diphosphate synthase: HH_1093.
  trans,trans-Farnesyl diphosphate => all-trans-Octaprenyl diphosphate. trans,trans-Farnesyl diphosphate + 5 Isopentenyl diphosphate <=> all-trans-Octaprenyl diphosphate + 5 Diphosphate (R09248, EC 2.5.1.90). Catalysed by octaprenyl-diphosphate synthase: HH_1724.

This pathway is Terpenoid backbone biosynthesis - Helicobacter hepaticus.
KEGG pathway hhe00900
Class: Metabolism > Metabolism of terpenoids and polyketides
